NAD(+) biosynthesis in Ichthyenterobacterium magnum

Class: Cofactor biosynthesis. Proteins placed by automatic annotation (unreviewed entries).

Sub-pathway: iminoaspartate from L-aspartate (oxidase route)
Step 1 of 1: L-aspartate oxidase (EC 1.4.3.16). Genes: BXY80_0237 (A0A420DV59)
  L-aspartate + O2 = iminosuccinate + H2O2 [RHEA:25876]

Sub-pathway: quinolinate from L-kynurenine
Step 1 of 3: kynurenine 3-monooxygenase (EC 1.14.13.9). Genes: kmo (BXY80_0365, A0A420DVP5)
  L-kynurenine + NADPH + O2 + H(+) = 3-hydroxy-L-kynurenine + NADP(+) + H2O [RHEA:20545]
Step 2 of 3: kynureninase (EC 3.7.1.3). Genes: kynU (BXY80_0364, A0A420DVP0)
  L-kynurenine + H2O = anthranilate + L-alanine + H(+) [RHEA:16813]
  3-hydroxy-L-kynurenine + H2O = 3-hydroxyanthranilate + L-alanine + H(+) [RHEA:25143]
Step 3 of 3: 3-hydroxyanthranilate 3,4-dioxygenase (EC 1.13.11.6). Genes: nbaC (BXY80_0371, A0A420DVP8)
  3-hydroxyanthranilate + O2 = (2Z,4Z)-2-amino-3-carboxymuconate 6-semialdehyde [RHEA:17953]

Sub-pathway: quinolinate from iminoaspartate
Step 1 of 1: quinolinate synthase (EC 2.5.1.72). Genes: nadA (BXY80_0236, A0A420DV35)
  iminosuccinate + dihydroxyacetone phosphate = quinolinate + phosphate + 2 H2O + H(+) [RHEA:25888]

Sub-pathway: nicotinate D-ribonucleotide from quinolinate
Step 1 of 1: nicotinate-nucleotide diphosphorylase (carboxylating) (EC 2.4.2.19). Genes: BXY80_1973 (A0A420DL12)
  nicotinate beta-D-ribonucleotide + CO2 + diphosphate = quinolinate + 5-phospho-alpha-D-ribose 1-diphosphate + 2 H(+) [RHEA:12733]

Sub-pathway: deamido-NAD(+) from nicotinate D-ribonucleotide
Step 1 of 1: nicotinate-nucleotide adenylyltransferase (EC 2.7.7.18). Genes: nadD (BXY80_1088, A0A420DXL2)
  nicotinate beta-D-ribonucleotide + ATP + H(+) = deamido-NAD(+) + diphosphate [RHEA:22860]

Sub-pathway: NAD(+) from deamido-NAD(+) (ammonia route)
Step 1 of 1: NAD(+) synthase (EC 6.3.1.5). Genes: BXY80_2396 (A0A420DFV1)
  deamido-NAD(+) + NH4(+) + ATP = AMP + diphosphate + NAD(+) + H(+) [RHEA:21188]
